Propanoate metabolism in Turicibacter sp HGF1
Subsystem of AGORA2 Turicibacter sp HGF1, a genome-scale metabolic model of Turicibacter sp HGF1, version 2.01. It holds 3 reactions and 3 genes.

reaction | equation | compartment | EC | gene rule | PMID
2-Oxobutanoate formate lyase | 2-Oxobutanoate + CoA → Formate + Propanoyl-CoA | cytosol | 2.3.1.54 | HMPREF9402_RS02125 | -
Phosphate acetyltransferase | phosphate + Propanoyl-CoA → CoA + Propanoyl phosphate | cytosol | 2.3.1.8 | HMPREF9402_RS02060 | -
Propionate kinase | ADP + Propanoyl phosphate ⇌ ATP + Propionate | cytosol | 2.7.2.1 | HMPREF9402_RS11915 | -